Organism: Marchantia polymorpha
Source: MapMan bin assignment (PLAZA 5.0)

Cuticular lipid formation (6):
Mapoly0019s0170, Mapoly0039s0086, Mapoly0153s0009, Mapoly0153s0010, Mapoly0019s0173, Mapoly0013s0176

Alkyl-hydrocinnamate biosynthesis (1):
Mapoly0157s0023

Export (1):
Mapoly0109s0011

Polyester biosynthesis (4):
Mapoly0012s0165, Mapoly0062s0104, Mapoly0045s0094, Mapoly0108s0018

MapMan bin: Cell wall organisation > cutin and suberin
Identifier: 21.9
Parent bin: Cell wall organisation
Child terms with annotated genes: Cell wall organisation > cutin and suberin > cuticular lipid formation (6); Cell wall organisation > cutin and suberin > alkyl-hydrocinnamate biosynthesis (1); Cell wall organisation > cutin and suberin > export (1); Cell wall organisation > cutin and suberin > cutin polyester biosynthesis (4)
